Organism: Durio zibethinus
Source: MapMan bin assignment (PLAZA 5.0)

Genes assigned to this bin (2):
- Duzib151G1179
- Duzib212G1036

MapMan bin: DNA damage response > homologous recombination repair (HR) > repair factor (MDC1)
Identifier: 14.3.5
Parent bin: DNA damage response > homologous recombination repair (HR)
